Type III secretion system in Rickettsiales endosymbiont of Stachyamoeba lipophora RICK01

Genome GCF_003932735.1 (Alphaproteobacteria); 5 of 37 orthologous groups present.

- MltE, Lytic murein transglycosylase or regulatory protein (may contain LysM/invasin domain), includes type III secretion system proteins IagB/IpgF/YsaH (COG0741): EF513_RS03955 (WP_125216120.1, 683 aa), EF513_RS04275 (WP_125216178.1, 252 aa)
- SctN, Flagellar biosynthesis/Type III secretion system ATPase FliI/YscN/InvC/EscN, SctN family (COG1157): EF513_RS00020 (WP_125215371.1, 446 aa)
- SctQ, Flagellar biosynthesis/Type III secretion system protein FliN/YscQ/SpaO/HrcQ, SctQ family (COG1886): EF513_RS01740 (WP_125215695.1, 93 aa)
- YopH, Type III secretion system effector, protein-tyrosine-phosphatase YopH (COG5599): EF513_RS05380 (WP_125216382.1, 340 aa)
- YopM, Type III secretion system effector YopM, contains leucine-rich repeats (COG4886): EF513_RS03305 (WP_164503812.1, 699 aa)
Not found in this genome: FlgN (COG3418), LcrH (COG6021), LcrQ (COG6030), SctA (COG6009), SctB (COG6010), SctD (COG6011), SctE (COG5613), SctF (COG6012), SctG (COG3126), SctI (COG6013), SctJ (COG4669), SctK (COG6014), SctL (COG1317), SctO (COG6015), SctP (COG6016), SctR (COG4790), SctS (COG4794), SctT (COG4791), SctU (COG4792), SctV (COG4789), SctW (COG6017), SycN (COG6023), TyeA (COG6024), YlqH (COG2257), YopE (COG6025), YopP (COG6026), YopR (COG6028), YopT (COG6029), YscB (COG6020), YscE (COG6019), YscG (COG6018), YscX (COG6022)
